Pathway: Fatty acid biosynthesis - Clostridium cf. saccharolyticum K10
KEGG pathway cso00061
Organism: Clostridium cf. saccharolyticum K10 (Prokaryotes > Bacteria > Clostridia > Lacrimispora)
The steps and any description are KEGG's general ones. This genome's genes are matched to them by orthology.
Class: Metabolism > Lipid metabolism

Fatty acid biosynthesis, elongation (module M00083, complete in this genome)
1. Acetyl-[acyl-carrier protein] + Malonyl-[acyl-carrier protein] => Acetoacetyl-[acp]. Acetyl-[acyl-carrier protein] + Malonyl-[acyl-carrier protein] <=> Acetoacetyl-[acp] + CO2 + Acyl-carrier protein (R04355, EC 2.3.1.179). Catalysed by 3-oxoacyl-[acyl-carrier-protein] synthase II: CLS_01810.
2. Acetoacetyl-[acp] <=> (3R)-3-Hydroxybutanoyl-[acyl-carrier protein]. (3R)-3-Hydroxybutanoyl-[acyl-carrier protein] + NADP+ <=> Acetoacetyl-[acp] + NADPH + H+ (R04533, EC 1.1.1.100). Catalysed by 3-oxoacyl-[acyl-carrier protein] reductase: CLS_01800, CLS_09740, CLS_36860.
3. (3R)-3-Hydroxybutanoyl-[acyl-carrier protein] <=> But-2-enoyl-[acyl-carrier protein]. (3R)-3-Hydroxybutanoyl-[acyl-carrier protein] <=> But-2-enoyl-[acyl-carrier protein] + H2O (R04428, EC 4.2.1.59). Catalysed by 3-hydroxyacyl-[acyl-carrier-protein] dehydratase: CLS_01830.
4. But-2-enoyl-[acyl-carrier protein] <=> Butyryl-[acp]. Butyryl-[acp] + NAD+ <=> But-2-enoyl-[acyl-carrier protein] + NADH + H+ (R04429, EC 1.3.1.9). Catalysed by enoyl-[acyl-carrier protein] reductase II: CLS_01780.
5. Butyryl-[acp] + Malonyl-[acyl-carrier protein] => 3-Oxohexanoyl-[acp]. Butyryl-[acp] + Malonyl-[acyl-carrier protein] <=> 3-Oxohexanoyl-[acp] + CO2 + Acyl-carrier protein (R04952, EC 2.3.1.179). Catalysed by 3-oxoacyl-[acyl-carrier-protein] synthase II: CLS_01810.
6. 3-Oxohexanoyl-[acp] <=> (3R)-3-Hydroxyhexanoyl-[acyl-carrier protein]. (3R)-3-Hydroxyhexanoyl-[acyl-carrier protein] + NADP+ <=> 3-Oxohexanoyl-[acp] + NADPH + H+ (R04953, EC 1.1.1.100). Catalysed by 3-oxoacyl-[acyl-carrier protein] reductase: CLS_01800, CLS_09740, CLS_36860.
7. (3R)-3-Hydroxyhexanoyl-[acyl-carrier protein] <=> trans-Hex-2-enoyl-[acp]. (3R)-3-Hydroxyhexanoyl-[acyl-carrier protein] <=> trans-Hex-2-enoyl-[acp] + H2O (R04954, EC 4.2.1.59). Catalysed by 3-hydroxyacyl-[acyl-carrier-protein] dehydratase: CLS_01830.
8. trans-Hex-2-enoyl-[acp] <=> Hexanoyl-[acp]. Hexanoyl-[acp] + NAD+ <=> trans-Hex-2-enoyl-[acp] + NADH + H+ (R04955, EC 1.3.1.9). Catalysed by enoyl-[acyl-carrier protein] reductase II: CLS_01780.
9. Hexanoyl-[acp] + Malonyl-[acyl-carrier protein] => 3-Oxooctanoyl-[acp]. Hexanoyl-[acp] + Malonyl-[acyl-carrier protein] <=> 3-Oxooctanoyl-[acp] + CO2 + Acyl-carrier protein (R04957, EC 2.3.1.179). Catalysed by 3-oxoacyl-[acyl-carrier-protein] synthase II: CLS_01810.
10. 3-Oxooctanoyl-[acp] <=> (3R)-3-Hydroxyoctanoyl-[acyl-carrier protein]. (3R)-3-Hydroxyoctanoyl-[acyl-carrier protein] + NADP+ <=> 3-Oxooctanoyl-[acp] + NADPH + H+ (R04536, EC 1.1.1.100). Catalysed by 3-oxoacyl-[acyl-carrier protein] reductase: CLS_01800, CLS_09740, CLS_36860.
11. (3R)-3-Hydroxyoctanoyl-[acyl-carrier protein] <=> trans-Oct-2-enoyl-[acp]. (3R)-3-Hydroxyoctanoyl-[acyl-carrier protein] <=> trans-Oct-2-enoyl-[acp] + H2O (R04537, EC 4.2.1.59). Catalysed by 3-hydroxyacyl-[acyl-carrier-protein] dehydratase: CLS_01830.
12. trans-Oct-2-enoyl-[acp] <=> Octanoyl-[acp]. Octanoyl-[acp] + NAD+ <=> trans-Oct-2-enoyl-[acp] + NADH + H+ (R04958, EC 1.3.1.9). Catalysed by enoyl-[acyl-carrier protein] reductase II: CLS_01780.
13. Octanoyl-[acp] + Malonyl-[acyl-carrier protein] => 3-Oxodecanoyl-[acp]. Octanoyl-[acp] + Malonyl-[acyl-carrier protein] <=> 3-Oxodecanoyl-[acp] + CO2 + Acyl-carrier protein (R04960, EC 2.3.1.179). Catalysed by 3-oxoacyl-[acyl-carrier-protein] synthase II: CLS_01810.
14. 3-Oxodecanoyl-[acp] <=> (3R)-3-Hydroxydecanoyl-[acyl-carrier protein]. (3R)-3-Hydroxydecanoyl-[acyl-carrier protein] + NADP+ <=> 3-Oxodecanoyl-[acp] + NADPH (R04534, EC 1.1.1.100). Catalysed by 3-oxoacyl-[acyl-carrier protein] reductase: CLS_01800, CLS_09740, CLS_36860.
15. (3R)-3-Hydroxydecanoyl-[acyl-carrier protein] <=> trans-Dec-2-enoyl-[acp]. (3R)-3-Hydroxydecanoyl-[acyl-carrier protein] <=> trans-Dec-2-enoyl-[acp] + H2O (R04535, EC 4.2.1.59). Catalysed by 3-hydroxyacyl-[acyl-carrier-protein] dehydratase: CLS_01830.
16. trans-Dec-2-enoyl-[acp] <=> Decanoyl-[acp]. Decanoyl-[acp] + NAD+ <=> trans-Dec-2-enoyl-[acp] + NADH + H+ (R04961, EC 1.3.1.9). Catalysed by enoyl-[acyl-carrier protein] reductase II: CLS_01780.
17. Decanoyl-[acp] + Malonyl-[acyl-carrier protein] => 3-Oxododecanoyl-[acp]. Decanoyl-[acp] + Malonyl-[acyl-carrier protein] <=> 3-Oxododecanoyl-[acp] + CO2 + Acyl-carrier protein (R04963, EC 2.3.1.179). Catalysed by 3-oxoacyl-[acyl-carrier-protein] synthase II: CLS_01810.
18. 3-Oxododecanoyl-[acp] <=> (3R)-3-Hydroxydodecanoyl-[acyl-carrier protein]. (3R)-3-Hydroxydodecanoyl-[acyl-carrier protein] + NADP+ <=> 3-Oxododecanoyl-[acp] + NADPH + H+ (R04964, EC 1.1.1.100). Catalysed by 3-oxoacyl-[acyl-carrier protein] reductase: CLS_01800, CLS_09740, CLS_36860.
19. (3R)-3-Hydroxydodecanoyl-[acyl-carrier protein] <=> trans-Dodec-2-enoyl-[acp]. (3R)-3-Hydroxydodecanoyl-[acyl-carrier protein] <=> trans-Dodec-2-enoyl-[acp] + H2O (R04965, EC 4.2.1.59). Catalysed by 3-hydroxyacyl-[acyl-carrier-protein] dehydratase: CLS_01830.
20. trans-Dodec-2-enoyl-[acp] <=> Dodecanoyl-[acyl-carrier protein]. Dodecanoyl-[acyl-carrier protein] + NAD+ <=> trans-Dodec-2-enoyl-[acp] + NADH + H+ (R04724, EC 1.3.1.9). Catalysed by enoyl-[acyl-carrier protein] reductase II: CLS_01780.
21. Dodecanoyl-[acyl-carrier protein] + Malonyl-[acyl-carrier protein] => 3-Oxotetradecanoyl-[acp]. Dodecanoyl-[acyl-carrier protein] + Malonyl-[acyl-carrier protein] <=> 3-Oxotetradecanoyl-[acp] + CO2 + Acyl-carrier protein (R04726, EC 2.3.1.179). Catalysed by 3-oxoacyl-[acyl-carrier-protein] synthase II: CLS_01810.
22. 3-Oxotetradecanoyl-[acp] <=> (3R)-3-Hydroxytetradecanoyl-[acyl-carrier protein]. (3R)-3-Hydroxytetradecanoyl-[acyl-carrier protein] + NADP+ <=> 3-Oxotetradecanoyl-[acp] + NADPH + H+ (R04566, EC 1.1.1.100). Catalysed by 3-oxoacyl-[acyl-carrier protein] reductase: CLS_01800, CLS_09740, CLS_36860.
23. (3R)-3-Hydroxytetradecanoyl-[acyl-carrier protein] <=> trans-Tetradec-2-enoyl-[acp]. (3R)-3-Hydroxytetradecanoyl-[acyl-carrier protein] <=> trans-Tetradec-2-enoyl-[acp] + H2O (R04568, EC 4.2.1.59). Catalysed by 3-hydroxyacyl-[acyl-carrier-protein] dehydratase: CLS_01830.
24. trans-Tetradec-2-enoyl-[acp] <=> Tetradecanoyl-[acp]. Tetradecanoyl-[acp] + NAD+ <=> trans-Tetradec-2-enoyl-[acp] + NADH + H+ (R04966, EC 1.3.1.9). Catalysed by enoyl-[acyl-carrier protein] reductase II: CLS_01780.
25. Tetradecanoyl-[acp] + Malonyl-[acyl-carrier protein] => 3-Oxohexadecanoyl-[acp]. Tetradecanoyl-[acp] + Malonyl-[acyl-carrier protein] <=> 3-Oxohexadecanoyl-[acp] + CO2 + Acyl-carrier protein (R04968, EC 2.3.1.179). Catalysed by 3-oxoacyl-[acyl-carrier-protein] synthase II: CLS_01810.
26. 3-Oxohexadecanoyl-[acp] <=> (3R)-3-Hydroxypalmitoyl-[acyl-carrier protein]. (3R)-3-Hydroxypalmitoyl-[acyl-carrier protein] + NADP+ <=> 3-Oxohexadecanoyl-[acp] + NADPH + H+ (R04543, EC 1.1.1.100). Catalysed by 3-oxoacyl-[acyl-carrier protein] reductase: CLS_01800, CLS_09740, CLS_36860.
27. (3R)-3-Hydroxypalmitoyl-[acyl-carrier protein] <=> trans-Hexadec-2-enoyl-[acp]. (3R)-3-Hydroxypalmitoyl-[acyl-carrier protein] <=> trans-Hexadec-2-enoyl-[acp] + H2O (R04544, EC 4.2.1.59). Catalysed by 3-hydroxyacyl-[acyl-carrier-protein] dehydratase: CLS_01830.
28. trans-Hexadec-2-enoyl-[acp] <=> Hexadecanoyl-[acp]. Hexadecanoyl-[acp] + NAD+ <=> trans-Hexadec-2-enoyl-[acp] + NADH + H+ (R04969, EC 1.3.1.9). Catalysed by enoyl-[acyl-carrier protein] reductase II: CLS_01780.

Fatty acid biosynthesis, initiation (module M00082, partly present)
1. Acetyl-CoA <=> Malonyl-CoA. ATP + Acetyl-CoA + HCO3- <=> ADP + Orthophosphate + Malonyl-CoA (R00742, EC 6.4.1.2). Catalysed by acetyl-CoA carboxylase biotin carboxyl carrier protein: CLS_01820.
2. Malonyl-CoA => Malonyl-[acyl-carrier protein]. Malonyl-CoA + Acyl-carrier protein <=> CoA + Malonyl-[acyl-carrier protein] (R01626, EC 2.3.1.39). Catalysed by [acyl-carrier-protein] S-malonyltransferase: CLS_01790.
3. From the substrate of step 1: Acetyl-CoA => Acetyl-[acyl-carrier protein]. Reaction R01624. No gene is listed for this step.
4. Acetyl-[acyl-carrier protein] + Malonyl-[acyl-carrier protein] => Acetoacetyl-[acp]. Reaction R04355 (CLS_01810), as in step 1 of module M00083.
Alternative to steps 3-4: Acetyl-CoA + Malonyl-[acyl-carrier protein] => Acetoacetyl-[acp]. Acetyl-CoA + Malonyl-[acyl-carrier protein] <=> Acetoacetyl-[acp] + CoA + CO2 (R10707, EC 2.3.1.180). Catalysed by 3-oxoacyl-[acyl-carrier-protein] synthase III: CLS_01760.

Further reactions
Hexadecanoic acid => Palmitoyl-CoA. ATP + Hexadecanoic acid + CoA <=> AMP + Palmitoyl-CoA + Diphosphate (R01280, EC 6.2.1.3). Catalysed by long-chain-fatty-acid---CoA ligase: CLS_25700.
Acyl-[acyl-carrier protein] + Malonyl-[acyl-carrier protein] => 3-Oxoacyl-[acyl-carrier protein]. Acyl-[acyl-carrier protein] + Malonyl-[acyl-carrier protein] <=> 3-Oxoacyl-[acyl-carrier protein] + CO2 + Acyl-carrier protein (R02768, EC 2.3.1.179). Catalysed by 3-oxoacyl-[acyl-carrier-protein] synthase II: CLS_01810.
3-Oxoacyl-[acyl-carrier protein] <=> (3R)-3-Hydroxyacyl-[acyl-carrier protein]. (3R)-3-Hydroxyacyl-[acyl-carrier protein] + NADP+ <=> 3-Oxoacyl-[acyl-carrier protein] + NADPH + H+ (R02767, EC 1.1.1.100). Catalysed by 3-oxoacyl-[acyl-carrier protein] reductase: CLS_01800, CLS_09740, CLS_36860.
(3R)-3-Hydroxyacyl-[acyl-carrier protein] <=> trans-2,3-Dehydroacyl-[acyl-carrier protein]. (3R)-3-Hydroxyacyl-[acyl-carrier protein] <=> trans-2,3-Dehydroacyl-[acyl-carrier protein] + H2O (R10208, EC 4.2.1.59). Catalysed by 3-hydroxyacyl-[acyl-carrier-protein] dehydratase: CLS_01830.
trans-2,3-Dehydroacyl-[acyl-carrier protein] <=> Acyl-[acyl-carrier protein]. Acyl-[acyl-carrier protein] + NAD+ <=> trans-2,3-Dehydroacyl-[acyl-carrier protein] + NADH + H+ (R01403, EC 1.3.1.9). Catalysed by enoyl-[acyl-carrier protein] reductase II: CLS_01780.
Hexadecanoyl-[acp] + Malonyl-[acyl-carrier protein] => 3-Oxostearoyl-[acp]. Hexadecanoyl-[acp] + Malonyl-[acyl-carrier protein] <=> 3-Oxostearoyl-[acp] + Acyl-carrier protein + CO2 (R07762, EC 2.3.1.179). Catalysed by 3-oxoacyl-[acyl-carrier-protein] synthase II: CLS_01810.
3-Oxostearoyl-[acp] <=> (3R)-3-Hydroxyoctadecanoyl-[acyl-carrier protein]. 3-Oxostearoyl-[acp] + NADPH + H+ <=> (3R)-3-Hydroxyoctadecanoyl-[acyl-carrier protein] + NADP+ (R07763, EC 1.1.1.100). Catalysed by 3-oxoacyl-[acyl-carrier protein] reductase: CLS_01800, CLS_09740, CLS_36860.
(3R)-3-Hydroxyoctadecanoyl-[acyl-carrier protein] <=> (2E)-Octadecenoyl-[acp]. (3R)-3-Hydroxyoctadecanoyl-[acyl-carrier protein] <=> (2E)-Octadecenoyl-[acp] + H2O (R07764, EC 2.3.1.-, 4.2.1.-). Catalysed by 3-hydroxyacyl-[acyl-carrier-protein] dehydratase: CLS_01830.
(2E)-Octadecenoyl-[acp] <=> Octadecanoyl-[acyl-carrier protein]. (2E)-Octadecenoyl-[acp] + NADH + H+ <=> Octadecanoyl-[acyl-carrier protein] + NAD+ (R07765, EC 1.3.1.9). Catalysed by enoyl-[acyl-carrier protein] reductase II: CLS_01780.
Long-chain fatty acid => Long-chain acyl-CoA. ATP + Long-chain fatty acid + CoA <=> AMP + Diphosphate + Long-chain acyl-CoA (R00390, EC 6.2.1.3). Catalysed by long-chain-fatty-acid---CoA ligase: CLS_25700.

Other genes on the map
CLS_01770: acyl carrier protein [K02078]
CLS_24280: Phosphopantetheine attachment site. [K02078]
CLS_24570: acyl carrier protein [K02078]
CLS_25650: Phosphopantetheine attachment site. [K02078]

Modules complete in this genome
beta-Oxidation, acyl-CoA synthesis (M00086)
Fatty acid biosynthesis, elongation (M00083)
